7,8-dihydroneopterin triphosphate biosynthesis in Brachybacterium nesterenkovii

Class: Cofactor biosynthesis. Proteins placed by automatic annotation (unreviewed entries).

Sub-pathway: 7,8-dihydroneopterin triphosphate from GTP
Step 1 of 1: GTP cyclohydrolase I (EC 3.5.4.16). Genes: folE (FM110_07470, A0A1X6X0S2)
  GTP + H2O = 7,8-dihydroneopterin 3'-triphosphate + formate + H(+) [RHEA:17473]
